L-phenylalanine biosynthesis in Laccaria bicolor S238N-H82

Class: Amino-acid biosynthesis. Proteins placed by automatic annotation (unreviewed entries).

Other members. Genes: LACBIDRAFT_300746 (B0CQ85)
